Biotin biosynthesis in Sinorhizobium fredii NGR234

Class: Cofactor biosynthesis. Proteins placed by automatic annotation (unreviewed entries).

Sub-pathway: 7,8-diaminononanoate from 8-amino-7-oxononanoate (SAM route)
Step 1 of 1: adenosylmethionine--8-amino-7-oxononanoate transaminase (EC 2.6.1.62). Genes: bioA (NGR_c25110, C3MGY2)
  (8S)-8-amino-7-oxononanoate + S-adenosyl-L-methionine = S-adenosyl-4-methylsulfanyl-2-oxobutanoate + (7R,8S)-7,8-diammoniononanoate [RHEA:16861]

Sub-pathway: biotin from 7,8-diaminononanoate
Step 1 of 2: dethiobiotin synthase (EC 6.3.3.3). Genes: bioD (NGR_c25120, C3MGY3)
  (7R,8S)-7,8-diammoniononanoate + CO2 + ATP = (4R,5S)-dethiobiotin + ADP + phosphate + 3 H(+) [RHEA:15805]
  (7R,8S)-8-amino-7-(carboxyamino)nonanoate + ATP = (4R,5S)-dethiobiotin + ADP + phosphate + H(+) [RHEA:63684]
Step 2 of 2: biotin synthase (EC 2.8.1.6). Genes: bioB (NGR_c25140, C3MGY5)
  (4R,5S)-dethiobiotin + (sulfur carrier)-SH + 2 reduced [2Fe-2S]-[ferredoxin] + 2 S-adenosyl-L-methionine = (sulfur carrier)-H + biotin + 2 5'-deoxyadenosine + 2 L-methionine + 2 oxidized [2Fe-2S]-[ferredoxin] [RHEA:22060]

Not placed at a step:
Member. Genes: fabH1 (NGR_c25100, C3MGY1)
  malonyl-[ACP] + an acyl-CoA + H(+) = a 3-oxoacyl-[ACP] + CO2 + CoA [RHEA:44448]
  glutaryl-CoA + malonyl-[ACP] + H(+) = 3-oxo-6-carboxyhexanoyl-[ACP] + CO2 + CoA [RHEA:67904]
